One subsystem of Gut microbiome atlas model msp_0531, a genome-scale metabolic model of unclassified Muribaculaceae (metagenomic species pangenome msp_0531): 6 reactions.
The model file names no subsystems; reactions are grouped by the subsystem or pathway that their identifiers have in BiGG, VMH, KEGG or MetaCyc, so a group may be only a fragment of its pathway.

1. Biotin:CoA ligase (AMP-forming), EC 6.2.1.11, 6.3.4.9, 6.3.4.10, 6.3.4.11, 6.3.4.15
   PPi + Biotinyl-5-AMP => ATP + H+ + BIOT  (cytosol)

2. 7,8-Diaminononanoate:carbon-dioxide cyclo-ligase, EC 6.3.3.3
   ATP + CO2 + 7-8-Diaminononanoate => ADP + Phosphate + 3 H+ + Dethiobiotin  (cytosol)

3. 6-Carboxyhyxanoate:CoA ligase (AMP-forming), EC 6.2.1.14
   ATP + CoA + H+ + Pimelate => PPi + AMP + Pimeloyl-CoA  (cytosol)

4. 6-Carboxyhexanoyl-CoA:L-alanine C-carboxyhexanoyltransferase, EC 2.3.1.47
   L-Alanine + H+ + Pimeloyl-CoA => CoA + CO2 + 8-Amino-7-oxononanoate  (cytosol)

5. S-Adenosyl-L-methionine:8-amino-7-oxononanoate aminotransferase, EC 2.6.1.62
   7-8-Diaminononanoate + S-Adenosyl-4-methylthio-2-oxobutanoate => S-Adenosyl-L-methionine + 8-Amino-7-oxononanoate  (cytosol)

6. Biotinyl-5'-AMP:apo-[carboxylase] ligase (AMP-forming), EC 6.3.4.9, 6.3.4.10, 6.3.4.11, 6.3.4.15
   Biotinyl-5-AMP + Apo-[carboxylase] => AMP + Holo-[carboxylase]  (cytosol)

Subsystem: Biotin metabolism